One subsystem of AGORA2 Bifidobacterium adolescentis ERR1203960, a genome-scale metabolic model of Bifidobacterium adolescentis ERR1203960, version 2.01: 10 reactions and 10 genes.

reaction | equation | compartment | EC | gene rule | PMID
3-deoxy-D-arabino-heptulosonate 7-phosphate synthetase | D-Erythrose 4-phosphate + H2O + Phosphoenolpyruvate -> 2-Dehydro-3-deoxy-D-arabino-heptonate 7-phosphate + phosphate | cytosol | 4.1.2.15 | (ERR1203960.contigs.RAST.CDS.1085 or ERR1203960.contigs.RAST.CDS.1084) and unknown genes | -
3-dehydroquinate synthase | 2-Dehydro-3-deoxy-D-arabino-heptonate 7-phosphate -> 3-Dehydroquinate + phosphate | cytosol | 4.2.3.4 | ERR1203960.contigs.RAST.CDS.1207 | -
3-dehydroquinate dehydratase, irreversible | 3-Dehydroquinate -> 3-Dehydroshikimate + H2O | cytosol | 4.2.1.10 | ERR1203960.contigs.RAST.CDS.1208 | -
shikimate dehydrogenase | 3-Dehydroshikimate + H+ + NADPH <-> NADP+ + Shikimate | cytosol | 1.1.1.25 | ERR1203960.contigs.RAST.CDS.1348 | -
shikimate kinase | ATP + Shikimate -> ADP + H+ + Shikimate 5-phosphate | cytosol | 2.7.1.71 | ERR1203960.contigs.RAST.CDS.1207 | -
3-phosphoshikimate 1-carboxyvinyltransferase | Phosphoenolpyruvate + Shikimate 5-phosphate <-> 5-O-(1-Carboxyvinyl)-3-phosphoshikimate + phosphate | cytosol | 2.5.1.19 | ERR1203960.contigs.RAST.CDS.1184 | -
chorismate synthase | 5-O-(1-Carboxyvinyl)-3-phosphoshikimate -> chorismate + phosphate | cytosol | 4.2.3.5 | ERR1203960.contigs.RAST.CDS.1206 | -
L-arogenate:2-oxoglutarate aminotransferase | L-Arogenate + Oxaloacetate <-> L-aspartate + Prephenate | cytosol | 2.6.1.57 | ERR1203960.contigs.RAST.CDS.1000 | -
prephenate dehydratase | H+ + Prephenate -> CO2 + H2O + keto-phenylpyruvate | cytosol | 4.2.1.51 | ERR1203960.contigs.RAST.CDS.1677 | -
Phenylalanine Transaminase | 2-Oxoglutarate + L-phenylalanine <-> L-glutamate + keto-phenylpyruvate | cytosol | 2.6.1.1, 2.6.1.42, 2.6.1.5, 2.6.1.57, 2.6.1.58, 2.6.1.9 | ERR1203960.contigs.RAST.CDS.1000 or (unknown gene and ERR1203960.contigs.RAST.CDS.1748) | -

Genes: ERR1203960.contigs.RAST.CDS.1206, ERR1203960.contigs.RAST.CDS.1085, ERR1203960.contigs.RAST.CDS.1084, ERR1203960.contigs.RAST.CDS.1207, ERR1203960.contigs.RAST.CDS.1208, ERR1203960.contigs.RAST.CDS.1000, ERR1203960.contigs.RAST.CDS.1748, ERR1203960.contigs.RAST.CDS.1677, ERR1203960.contigs.RAST.CDS.1184, ERR1203960.contigs.RAST.CDS.1348

Subsystem: Phenylalanine metabolism